# Taurine and hypotaurine metabolism - Pectobacterium carotovorum subsp. carotovorum PCC21
KEGG pathway pcc00430
Organism: Pectobacterium carotovorum subsp. carotovorum PCC21 (Prokaryotes > Bacteria > Enterobacteria > Pectobacterium)
Genes are placed on KEGG's reference pathway by orthology. The organism may not use every step.
Class: Metabolism > Metabolism of other amino acids

## Phosphate acetyltransferase-acetate kinase pathway, acetyl-CoA => acetate (module M00579, complete in this genome)
1. Acetyl-CoA <=> Acetyl phosphate. Acetyl-CoA + Orthophosphate <=> CoA + Acetyl phosphate (R00230, EC 2.3.1.8). Catalysed by phosphate acetyltransferase: PCC21_028490.
2. Acetyl phosphate <=> Acetate. ATP + Acetate <=> ADP + Acetyl phosphate (R00315, EC 2.7.2.1). Catalysed by acetate kinase: PCC21_028480.

## Further reactions
* Taurine => 5-L-Glutamyl-taurine. (5-L-Glutamyl)-peptide + Taurine <=> Peptide + 5-L-Glutamyl-taurine (R01687, EC 2.3.2.2). Catalysed by gamma-glutamyltranspeptidase / glutathione hydrolase: PCC21_041350.

## Compounds on the reference map, across all species
Pyruvate; Acetyl-CoA; L-Glutamate; 2-Oxoglutarate; Acetate; L-Alanine; Acetaldehyde; Sulfite; L-Cysteine; Acetyl phosphate; Taurine; L-Cysteate; Hypotaurine; Sulfoacetaldehyde; 3-Sulfino-L-alanine; Cysteamine; Taurocyamine; N-Phosphotaurocyamine; Taurocholate; 2-Hydroxyethanesulfonate; 5-L-Glutamyl-taurine; Aminoacetaldehyde; Sulfoacetate; Sulfoacetyl-CoA

## Modules complete in this genome
* Phosphate acetyltransferase-acetate kinase pathway, acetyl-CoA => acetate (M00579)

## Related pathways
* Cysteine and methionine metabolism; Cyanoamino acid metabolism; Glutathione metabolism; Pyruvate metabolism; Sulfur metabolism
